Pathway: Glycerolipid metabolism - Aureococcus anophagefferens
KEGG pathway aaf00561
Organism: Aureococcus anophagefferens (Eukaryotes > Protists > Stramenopiles > Pelagophytes)
Derived from the reference map by orthology, which does not show that the pathway is active here.
Class: Metabolism > Lipid metabolism

Triacylglycerol biosynthesis (module M00089, partly present):
1. sn-Glycerol 3-phosphate => 1-Acyl-sn-glycerol 3-phosphate. sn-Glycerol 3-phosphate + Acyl-CoA <=> 1-Acyl-sn-glycerol 3-phosphate + CoA (R00851, EC 2.3.1.15). Catalysed by glycerol-3-phosphate O-acyltransferase: AURANDRAFT_3183; glycerol-3-phosphate O-acyltransferase / dihydroxyacetone phosphate acyltransferase: AURANDRAFT_70765.
2. 1-Acyl-sn-glycerol 3-phosphate => Phosphatidate. Phosphatidate + CoA <=> 1-Acyl-sn-glycerol 3-phosphate + Acyl-CoA (R02241, EC 2.3.1.51). Catalysed by 1-acyl-sn-glycerol-3-phosphate acyltransferase: AURANDRAFT_34654, AURANDRAFT_6570.
3. Phosphatidate => 1,2-Diacyl-sn-glycerol. Reaction R02239. No gene is listed for this step.
4. 1,2-Diacyl-sn-glycerol => Triacylglycerol. Triacylglycerol + CoA <=> 1,2-Diacyl-sn-glycerol + Acyl-CoA (R02251, EC 2.3.1.20). Catalysed by diacylglycerol O-acyltransferase 1: AURANDRAFT_3067; diacylglycerol/phytol O-acyltransferase: AURANDRAFT_65314.

Sulfoquinovosyldiacylglycerol (SQDG) biosynthesis, glucose-1P => SQDG (module M01048, partly present):
1. D-Glucose 1-phosphate => UDP-glucose. Reaction R00289. No gene is listed for this step.
2. UDP-glucose => UDP-6-sulfoquinovose. UDP-glucose + Sulfite <=> UDP-6-sulfoquinovose + H2O (R05775, EC 3.13.1.1). Catalysed by UDP-sulfoquinovose synthase: AURANDRAFT_31507.
3. UDP-6-sulfoquinovose + 1,2-Diacyl-sn-glycerol => Sulfoquinovosyldiacylglycerol. UDP-6-sulfoquinovose + 1,2-Diacyl-sn-glycerol <=> Sulfoquinovosyldiacylglycerol + UDP (R06867). Catalysed by sulfoquinovosyltransferase: AURANDRAFT_2613, SQD2 (AURANDRAFT_52616).

Further reactions:
* Glycerol => sn-Glycerol 3-phosphate. ATP + Glycerol <=> ADP + sn-Glycerol 3-phosphate (R00847, EC 2.7.1.30). Catalysed by glycerol kinase: AURANDRAFT_26073.
* 1,2-Diacyl-sn-glycerol => Phosphatidate. ATP + 1,2-Diacyl-sn-glycerol <=> ADP + Phosphatidate (R02240, EC 2.7.1.107). Catalysed by diacylglycerol kinase (ATP): Pete (AURANDRAFT_22252).
* 1,2-Diacyl-3-beta-D-galactosyl-sn-glycerol => Digalactosyl-diacylglycerol. 1,2-Diacyl-3-beta-D-galactosyl-sn-glycerol + UDP-alpha-D-galactose <=> Digalactosyl-diacylglycerol + UDP (R04469, EC 2.4.1.241). Catalysed by digalactosyldiacylglycerol synthase: AURANDRAFT_2181, AURANDRAFT_23035.
* Digalactosyl-diacylglycerol => 1,2-Diacyl-3-beta-D-galactosyl-sn-glycerol. Digalactosyl-diacylglycerol + H2O <=> 1,2-Diacyl-3-beta-D-galactosyl-sn-glycerol + D-Galactose (R04470, EC 3.2.1.22). Catalysed by alpha-galactosidase: AURANDRAFT_20459, AURANDRAFT_2775, AURANDRAFT_27878, AURANDRAFT_29988, AURANDRAFT_35927.
* 1,2-Diacyl-sn-glycerol => 1,2-Diacyl-3-beta-D-galactosyl-sn-glycerol. UDP-alpha-D-galactose + 1,2-Diacyl-sn-glycerol <=> UDP + 1,2-Diacyl-3-beta-D-galactosyl-sn-glycerol (R02691, EC 2.4.1.46). Catalysed by 1,2-diacylglycerol 3-beta-galactosyltransferase: AURANDRAFT_1716, AURANDRAFT_24670.
* 1,2-Diacyl-sn-glycerol => Triacylglycerol. Phospholipid + 1,2-Diacyl-sn-glycerol <=> Lysophospholipid + Triacylglycerol (R05333, EC 2.3.1.158). Catalysed by phospholipid:diacylglycerol acyltransferase: AURANDRAFT_1287, AURANDRAFT_23177.
* D-Glyceraldehyde <=> D-Glycerate. D-Glyceraldehyde + NAD+ + H2O <=> D-Glycerate + NADH + H+ (R01752, EC 1.2.1.3). Catalysed by aldehyde dehydrogenase (NAD+): ALD5 (AURANDRAFT_59565).
* Glycerol <=> D-Glyceraldehyde. Glycerol + NADP+ <=> D-Glyceraldehyde + NADPH + H+ (R01041, EC 1.1.1.2). Catalysed by alcohol dehydrogenase (NADP+): AURANDRAFT_13204, AURANDRAFT_21207, AURANDRAFT_27056, AURANDRAFT_30071, AURANDRAFT_33034, AURANDRAFT_4202, AURANDRAFT_4353, AURANDRAFT_59872.
